Phosphatidylglycerol biosynthesis in Seriola lalandi dorsalis

Class: Phospholipid metabolism. Proteins placed by automatic annotation (unreviewed entries).

Sub-pathway: phosphatidylglycerol from CDP-diacylglycerol
Step 1 of 2: CDP-diacylglycerol--glycerol-3-phosphate 1-phosphatidyltransferase (EC 2.7.8.5). Genes: ENSSLDG00000017397.1 (A0A3B4Y2N6)
  a CDP-1,2-diacyl-sn-glycerol + sn-glycerol 3-phosphate = a 1,2-diacyl-sn-glycero-3-phospho-(1'-sn-glycero-3'-phosphate) + CMP + H(+) [RHEA:12593]
